Slc1a1
Organism: Mus musculus (translated from human by orthology)
Modification: phosphorylation
Evidence: text mining, prediction, high-throughput screens or automatic expansion of pathway diagrams; not curated as such by hand; the effect may be indirect
Protein name: Excitatory amino acid transporter 3

Proteins and sites reported downstream:
1. Eif4ebp1: Thr69 [REACH; PMID 27231847]
2. Mtor: Ser2448 [REACH; PMID 27231847]